Organism: Petunia axillaris
Source: MapMan bin assignment (PLAZA 5.0)

Genes assigned to this bin (3):
- Peaxi162Scf01492g00010
- Peaxi162Scf00420g00330
- Peaxi162Scf00420g00341

MapMan bin: Cell cycle organisation > DNA replication > maturation > DNA ligase (LIG1)
Identifier: 13.2.4.3
Parent bin: Cell cycle organisation > DNA replication > maturation
